Selenocompound metabolism in Trichophyton verrucosum (strain HKI 0517)
Subsystem of Path2Models BMID000000141105, a genome-scale metabolic model of Trichophyton verrucosum (strain HKI 0517). It holds 8 reactions and 8 genes.
The model assigns no subsystems; reactions are grouped by the KEGG pathway of their KEGG reaction, so a group may be only a fragment of its pathway. Arrows are two-way because the pipeline did not curate directions.

- 2 H(+) + 3 H2O + 3 NADP(+) + hydrogen selenide <=> 5 H(+) + selenous acid + 3 NADPH in the intracellular. Hydrogen selenide:NADP+ oxidoreductase (EC 1.8.1.2, 1.8.1.9), encoded by TRV_06666.
- 2 H(+) + selenic acid + ATP <=> 2 H(+) + diphosphate(3-) + adenosine 5'-phosphoselenate in the intracellular. ATP:selenate adenylyltransferase (EC 2.7.7.4), encoded by TRV_02009.
- diphosphate(3-) + AMP + Sem-tRNA(Met) <=> L-selenomethionine + ATP + tRNA(Met) in the intracellular. Selenomethionine:tRNAMet ligase (AMP-forming) (EC 6.1.1.10), encoded by TRV_00701 or TRV_02862 or TRV_06336.
- 5 H(+) + L-selenomethionine + tetrahydropteroyltri-L-glutamate(4-) <=> 5 H(+) + selenohomocysteine + 5-methyltetrahydropteroyltri-L-glutamate(4-) in the intracellular. 5-methyltetrahydropteroyltri-L-glutamate:L-selenohomocysteine Se-methyltransferase (EC 2.1.1.13, 2.1.1.14), encoded by TRV_03577.
- 2 H(+) + NH4(+) + pyruvate + selenohomocysteine <=> 2 H(+) + L-selenocystathionine + H2O in the intracellular. Selenocystathionine L-homocysteine-lyase (deaminating) (EC 4.4.1.8), encoded by TRV_01001.
- H(+) + O-phosphonato-L-homoserine(2-) + L-selenocysteine zwitterion <=> H(+) + L-selenocystathionine + phosphate in the intracellular. O-phosphorylhomoserine:selenocysteine Se-(3-amino-3-carboxypropyl)transferase (EC 2.5.1.-, 2.5.1.48), encoded by TRV_05515.
- H(+) + L-selenocystathionine + succinate(2-) <=> L-selenocysteine zwitterion + O-succinyl-L-homoserinate(1-) in the intracellular. O4-succinyl-L-homoserine:L-selenocysteine Se-(3-amino-3-carboxypropyl)transferase (EC 2.5.1.48), encoded by TRV_05515.
- 2 H2O + 2 NADP(+) + methylselenol <=> 2 H(+) + Methylselenic acid + 2 NADPH in the intracellular. methaneselenol:NADP+ oxidoreductase (EC 1.8.1.9), encoded by TRV_06666.